A KEGG organism pathway
Organism: Pseudodesulfovibrio piezophilus (Prokaryotes > Bacteria > Thermodesulfobacteriota > Pseudodesulfovibrio)
Genes are placed on KEGG's reference pathway by orthology. The organism may not use every step.

[Reaction sequence 1]
1) D-Glucose 1-phosphate => dTDP-glucose. dTTP + D-Glucose 1-phosphate <=> Diphosphate + dTDP-glucose (R02328, EC 2.7.7.24). Catalysed by glucose-1-phosphate thymidylyltransferase: rmlA (BN4_10095).
2) dTDP-glucose => dTDP-4-oxo-6-deoxy-D-glucose. dTDP-glucose <=> dTDP-4-oxo-6-deoxy-D-glucose + H2O (R06513, EC 4.2.1.46). Catalysed by dTDP-glucose 4,6-dehydratase: rmlB (BN4_10127).
3) dTDP-4-oxo-6-deoxy-D-glucose <=> dTDP-4-dehydro-beta-L-rhamnose (R06514, EC 5.1.3.13). Catalysed by dTDP-4-dehydrorhamnose 3,5-epimerase: rfbC (BN4_10617), BN4_12078.
4) dTDP-4-dehydro-beta-L-rhamnose => dTDP-L-rhamnose. dTDP-L-rhamnose + NADP+ <=> dTDP-4-dehydro-beta-L-rhamnose + NADPH + H+ (R02777, EC 1.1.1.133). Catalysed by dTDP-4-dehydrorhamnose reductase: BN4_10126.

The pathway described above: Polyketide sugar unit biosynthesis - Pseudodesulfovibrio piezophilus
KEGG pathway dpi00523
Class: Metabolism > Metabolism of terpenoids and polyketides

[Modules complete in this genome]
* dTDP-L-Rha biosynthesis, Glc-1P => dTDP-L-Rha (M00793)
